Organism: Rodentibacter rarus. Proteins placed by automatic annotation (unreviewed entries).

Sub-pathway: L-arginine from L-ornithine and carbamoyl phosphate
Step 2 of 3: argininosuccinate synthase (EC 6.3.4.5). Genes: argG (BKK50_10635, A0A1V3IFC4)
  L-citrulline + L-aspartate + ATP = 2-(N(omega)-L-arginino)succinate + AMP + diphosphate + H(+) [RHEA:10932]
Step 3 of 3: argininosuccinate lyase (EC 4.3.2.1). Genes: argH (BKK50_08550, A0A1V3IJD4)
  2-(N(omega)-L-arginino)succinate = fumarate + L-arginine [RHEA:24020]

Sub-pathway: N(2)-acetyl-L-ornithine from L-glutamate
Step 1 of 4: amino-acid N-acetyltransferase (EC 2.3.1.1); glutamate N-acetyltransferase (EC 2.3.1.35). Genes: argJ (BKK50_01745, A0A1V3IRU7)
  L-glutamate + acetyl-CoA = N-acetyl-L-glutamate + CoA + H(+) [RHEA:24292]
  N(2)-acetyl-L-ornithine + L-glutamate = N-acetyl-L-glutamate + L-ornithine [RHEA:15349]
Step 3 of 4: N-acetyl-gamma-glutamyl-phosphate reductase (EC 1.2.1.38). Genes: argC (BKK50_01750, A0A1V3IQZ8)
  N-acetyl-L-glutamate 5-semialdehyde + phosphate + NADP(+) = N-acetyl-L-glutamyl 5-phosphate + NADPH + H(+) [RHEA:21588]

Not placed at a step:
Other members. Genes: argR (BKK50_05420, A0A1V3IM57)

Pathway: L-arginine biosynthesis (amino-acid biosynthesis) in Rodentibacter rarus.
